Pyruvate fermentation in Streptococcus oralis subsp. dentisani

Class: Fermentation. Proteins placed by automatic annotation (unreviewed entries).

Sub-pathway: formate from pyruvate
Step 1 of 1: formate C-acetyltransferase (EC 2.3.1.54). Genes: pflB (CYK16_01925, A0A2I1UGD2)
  formate + acetyl-CoA = pyruvate + CoA [RHEA:11844]
